Fluorobenzoate degradation - Pseudomonas sichuanensis
KEGG pathway psih00364
Organism: Pseudomonas sichuanensis (Prokaryotes > Bacteria > other Gammaproteobacteria > Pseudomonas)
The steps and any description are KEGG's general ones. This genome's genes are matched to them by orthology.
Class: Metabolism > Xenobiotics biodegradation and metabolism

## Reactions
2-Fluorobenzoate => 2-Fluorocyclohexadiene-cis,cis-1,2-diol-1-carboxylate. 2-Fluorobenzoate + NADH + H+ + Oxygen <=> 2-Fluorocyclohexadiene-cis,cis-1,2-diol-1-carboxylate + NAD+ (R08100, EC 1.14.12.10). Catalysed by benzoate/toluate 1,2-dioxygenase subunit alpha: benA (LOY51_13775); benzoate/toluate 1,2-dioxygenase subunit beta: benB (LOY51_13770); benzoate/toluate 1,2-dioxygenase reductase component: LOY51_13765.
2-Fluorobenzoate => 6-Fluorocyclohexadiene-cis,cis-1,2-diol-1-carboxylate. 2-Fluorobenzoate + NADH + H+ + Oxygen <=> 6-Fluorocyclohexadiene-cis,cis-1,2-diol-1-carboxylate + NAD+ (R08101, EC 1.14.12.10). Catalysed by benzoate/toluate 1,2-dioxygenase subunit alpha: benA; benzoate/toluate 1,2-dioxygenase subunit beta: benB; benzoate/toluate 1,2-dioxygenase reductase component: LOY51_13765.
3-Fluorocatechol => 2-Fluoro-cis,cis-muconate. 3-Fluorocatechol + Oxygen <=> 2-Fluoro-cis,cis-muconate (R08114, EC 1.13.11.1). Catalysed by catechol 1,2-dioxygenase: catA (LOY51_13740).
4-Fluorocatechol => 3-Fluoro-cis,cis-muconate. 4-Fluorocatechol + Oxygen <=> 3-Fluoro-cis,cis-muconate (R08115, EC 1.13.11.1). Catalysed by catechol 1,2-dioxygenase: catA.
3-Fluoro-cis,cis-muconate <=> 4-Fluoromuconolactone (R08116, EC 5.5.1.1). Catalysed by muconate cycloisomerase: LOY51_13750.
3-Fluorobenzoate => 3-Fluorocyclohexadiene-cis,cis-1,2-diol-1-carboxylate. 3-Fluorobenzoate + NADH + Oxygen + H+ <=> 3-Fluorocyclohexadiene-cis,cis-1,2-diol-1-carboxylate + NAD+ (R08108, EC 1.14.12.10). Catalysed by benzoate/toluate 1,2-dioxygenase subunit alpha: benA; benzoate/toluate 1,2-dioxygenase subunit beta: benB; benzoate/toluate 1,2-dioxygenase reductase component: LOY51_13765.
3-Fluorocyclohexadiene-cis,cis-1,2-diol-1-carboxylate => 3-Fluorocatechol. 3-Fluorocyclohexadiene-cis,cis-1,2-diol-1-carboxylate + NAD+ <=> 3-Fluorocatechol + NADH + CO2 + H+ (R08111, EC 1.3.1.25). Catalysed by dihydroxycyclohexadiene carboxylate dehydrogenase: LOY51_13760.
3-Fluorobenzoate => 5-Fluorocyclohexadiene-cis,cis-1,2-diol-1-carboxylate. 3-Fluorobenzoate + NADH + H+ + Oxygen <=> 5-Fluorocyclohexadiene-cis,cis-1,2-diol-1-carboxylate + NAD+ (R08109, EC 1.14.12.10). Catalysed by benzoate/toluate 1,2-dioxygenase subunit alpha: benA; benzoate/toluate 1,2-dioxygenase subunit beta: benB; benzoate/toluate 1,2-dioxygenase reductase component: LOY51_13765.
5-Fluorocyclohexadiene-cis,cis-1,2-diol-1-carboxylate => 4-Fluorocatechol. 5-Fluorocyclohexadiene-cis,cis-1,2-diol-1-carboxylate + NAD+ <=> 4-Fluorocatechol + NADH + CO2 + H+ (R08112, EC 1.3.1.25). Catalysed by dihydroxycyclohexadiene carboxylate dehydrogenase: LOY51_13760.
4-Fluorobenzoate => 4-Fluorocyclohexadiene-cis,cis-1,2-diol-1-carboxylate. 4-Fluorobenzoate + NADH + H+ + Oxygen <=> 4-Fluorocyclohexadiene-cis,cis-1,2-diol-1-carboxylate + NAD+ (R08110, EC 1.14.12.10). Catalysed by benzoate/toluate 1,2-dioxygenase subunit alpha: benA; benzoate/toluate 1,2-dioxygenase subunit beta: benB; benzoate/toluate 1,2-dioxygenase reductase component: LOY51_13765.
4-Fluorocyclohexadiene-cis,cis-1,2-diol-1-carboxylate => 4-Fluorocatechol. 4-Fluorocyclohexadiene-cis,cis-1,2-diol-1-carboxylate + NAD+ <=> 4-Fluorocatechol + NADH + CO2 + H+ (R08113, EC 1.3.1.25). Catalysed by dihydroxycyclohexadiene carboxylate dehydrogenase: LOY51_13760.
